A KEGG organism pathway
Organism: Prauserella marina (Prokaryotes > Bacteria > Actinomycetota > Prauserella)
Derived from the reference map by orthology, which does not show that the pathway is active here.

Interactions and regulation (reference wiring, genes placed by orthology):
- Key: -> activation, -| inhibition, => induced expression, =| repressed expression, --- binding, -+- dissociation, ..> indirect effect, -/- lost interaction, ... state change.
- BAY61_06210 [iscS] -> BAY61_23470 [TST]/BAY61_30415 [TST]
- BAY61_22705 [moaD]/BAY61_25250 [moaD]/BAY61_28035 [moaD] --- BAY61_04305 [moeZR]
- BAY61_06210 [iscS] -> BAY61_04305 [moeZR]
- BAY61_06210 [iscS] -> BAY61_22745 [thiI]

Genes:
- BAY61_06210: cysteine desulfurase [K04487; EC 2.8.1.7]
- BAY61_23470: 3-mercaptopyruvate sulfurtransferase [K01011; EC 2.8.1.1, 2.8.1.2]
- BAY61_30415: thiosulfate sulfurtransferase [K01011; EC 2.8.1.1, 2.8.1.2]
- BAY61_06215: tRNA 2-thiouridine(34) synthase MnmA [K00566; EC 2.8.1.13]
- BAY61_24750: cyclic pyranopterin phosphate synthase [K03639; EC 4.1.99.22]
- BAY61_28030: cyclic pyranopterin phosphate synthase [K03639; EC 4.1.99.22]
- BAY61_22705: hypothetical protein [K03636]
- BAY61_25250: molybdopterin synthase sulfur carrier subunit [K03636]
- BAY61_28035: molybdopterin synthase sulfur carrier subunit [K03636]
- BAY61_04305: adenylyltransferase/sulfurtransferase MoeZ [K21147; EC 2.7.7.80, 2.7.7.-, 2.8.1.11, 2.8.1.-]
- BAY61_28050: molybdenum cofactor biosynthesis protein C [K03637; EC 4.6.1.17]
- BAY61_22745: tRNA 4-thiouridine(8) synthase ThiI [K03151; EC 2.8.1.4]
- BAY61_28285: thiamine biosynthesis protein ThiS [K03154]
- cysM (BAY61_25245): cysteine synthase B [K21148; EC 2.5.1.113]
- BAY61_25255: peptidase [K21140; EC 3.13.1.6]

The pathway described above: Sulfur relay system - Prauserella marina
KEGG pathway pmad04122
Class: Genetic Information Processing > Folding, sorting and degradation

Ubiquitin and ubiquitin-like proteins (Ubls) are signalling messengers that control many cellular functions, such as cell proliferation, apoptosis, and DNA repair. It is suggested that Ub-protein modification evolved from prokaryotic sulfurtransfer systems. Molybdenum cofactor (Moco) and thiamin are sulfur-containing cofactors whose biosynthesis includes a key sulfur transfer step that uses unique sulfur carrier proteins, MoaD and ThiS. Ubiquitin, MoaD, and ThiS are all structurally related proteins whose C-termini are activated through adenylation by homologous E1-like enzymes. s2T biosynthesis may share similar chemistry with Moco and thiamin synthesis. In Saccharomyces cerevisiae, Urm1 and Uba4 function as part of a ubl protein conjugation system, though they have sequence homology to bacterial sulfur-transfer enzymes and the ability to function in sulfur transfer.
